# Cytoskeleton organisation > microtubular network > Kinesin microtubule-based motor protein activities > motor protein (Kinesin-9)

Organism: Physcomitrium patens
Source: MapMan bin assignment (PLAZA 5.0)

Genes assigned to this bin (2):
- LOC112281005 (kinesin-like protein KLP1)
- Pp3c3_26490

Identifier: 20.1.3.8
Parent bin: Cytoskeleton organisation > microtubular network > Kinesin microtubule-based motor protein activities
